Sphingolipid metabolism - Streptomyces cyanogenus
KEGG pathway scyg00600
Organism: Streptomyces cyanogenus (Prokaryotes > Bacteria > Actinomycetota > Streptomyces)
Derived from the reference map by orthology, which does not show that the pathway is active here.
Class: Metabolism > Lipid metabolism

Reactions
  Digalactosylceramide => Galactosylceramide. Digalactosylceramide + H2O <=> Galactosylceramide + D-Galactose (R04019, EC 3.2.1.22). Catalysed by alpha-galactosidase: agaA (S1361_05560), rafA (S1361_33340).
  Glucosylceramide => N-Acylsphingosine. Glucosylceramide + H2O <=> D-Glucose + N-Acylsphingosine (R01498, EC 3.2.1.45). Catalysed by glucosylceramidase: S1361_27450.
  Lactosylceramide => Glucosylceramide. Lactosylceramide + H2O <=> Glucosylceramide + D-Galactose (R03355, EC 3.2.1.23). Catalysed by beta-galactosidase: lacZ (S1361_30770).
  Gangliotriaosylceramide-II3 sulfate => Lactosylceramide sulfate. Gangliotriaosylceramide-II3 sulfate + H2O <=> Lactosylceramide sulfate + N-Acetyl-D-galactosamine (R12963, EC 3.2.1.52). Catalysed by hexosaminidase: S1361_15245, exo_I (S1361_15915), S1361_24255.
  GM4 => Galactosylceramide. Galactosylceramide + N-Acetylneuraminate <=> GM4 + H2O (R04018, EC 3.2.1.18). Catalysed by sialidase-1: nedA1 (S1361_12430), nedA2 (S1361_13800), nedA3 (S1361_32615).
  Globoside => alpha-D-Galactosyl-(1->4)-beta-D-galactosyl-(1->4)-beta-D-glucosyl-(1<->1)-ceramide. alpha-D-Galactosyl-(1->4)-beta-D-galactosyl-(1->4)-beta-D-glucosyl-(1<->1)-ceramide + N-Acetyl-D-galactosamine <=> Globoside + H2O (R04184, EC 3.2.1.52). Catalysed by hexosaminidase: S1361_15245, exo_I, S1361_24255.
  alpha-D-Galactosyl-(1->4)-beta-D-galactosyl-(1->4)-beta-D-glucosyl-(1<->1)-ceramide => Lactosylceramide. alpha-D-Galactosyl-(1->4)-beta-D-galactosyl-(1->4)-beta-D-glucosyl-(1<->1)-ceramide + H2O <=> D-Galactose + Lactosylceramide (R03618, EC 3.2.1.22). Catalysed by alpha-galactosidase: agaA, rafA.
  N-Acetyl-D-galactosaminyl-(N-acetylneuraminyl)-D-galactosyl-D-glucosylceramide => GM3. N-Acetyl-D-galactosaminyl-(N-acetylneuraminyl)-D-galactosyl-D-glucosylceramide + H2O <=> GM3 + N-Acetyl-D-galactosamine (R04586, EC 3.2.1.52). Catalysed by hexosaminidase: S1361_15245, exo_I, S1361_24255.
  GM3 => Lactosylceramide. Lactosylceramide + N-Acetylneuraminate <=> GM3 + H2O (R03491, EC 3.2.1.18). Catalysed by sialidase-1: nedA1, nedA2, nedA3.
  GA2 => Lactosylceramide. GA2 + H2O <=> Lactosylceramide + N-Acetyl-D-galactosamine (R03492, EC 3.2.1.52). Catalysed by hexosaminidase: S1361_15245, exo_I, S1361_24255.
  D-Glucosylsphingosine => Sphingosine. D-Glucosylsphingosine + H2O <=> D-Glucose + Sphingosine (R13178, EC 3.2.1.45). Catalysed by glucosylceramidase: S1361_27450.
